Coenzyme metabolism > pyridoxalphosphate biosynthesis > pyridoxal 5'-phosphate synthase complex
Populus trichocarpa, MapMan bin assignment (PLAZA 5.0)

Identifier: 7.7.1
Parent bin: Coenzyme metabolism > pyridoxalphosphate biosynthesis
Child terms with annotated genes: Coenzyme metabolism > pyridoxalphosphate biosynthesis > pyridoxal 5'-phosphate synthase complex > synthase component (3); Coenzyme metabolism > pyridoxalphosphate biosynthesis > pyridoxal 5'-phosphate synthase complex > glutaminase component (1)

Coenzyme metabolism > pyridoxalphosphate biosynthesis > pyridoxal 5'-phosphate synthase complex > synthase component (3):
LOC7468053 LOC7487474 LOC7470551

Coenzyme metabolism > pyridoxalphosphate biosynthesis > pyridoxal 5'-phosphate synthase complex > glutaminase component (1):
- LOC7491139 (probable pyridoxal 5'-phosphate synthase subunit PDX2)
